SDR39U1
Organism: Homo sapiens
Evidence: text mining, prediction, high-throughput screens or automatic expansion of pathway diagrams; not curated as such by hand
Identifier: Q9NRG7
Protein name: Epimerase family protein SDR39U1

Text-mined or predicted regulation:
- Transcription factors without a cited paper, each regulates transcription of SDR39U1: ATF3, NRF1 [ENCODE-proximal]; CEBPA, CTCF, ETS1, FOXA1, FOXP1, HNF4A, MITF, STAT1, TFAP2C [PAZAR, DoRothEA confidence D]; ZHX2 [ReMap, DoRothEA confidence D]